# Amino acid metabolism > biosynthesis > glutamate family > histidine > ribose-phosphate diphosphokinase

Organism: Digitaria exilis
Source: MapMan bin assignment (PLAZA 5.0)

Genes assigned to this bin (4):
- Dexi5B01G0025820
- Dexi1B01G0024180
- Dexi5A01G0025560
- Dexi1A01G0025290

Identifier: 4.1.1.2.1
Parent bin: Amino acid metabolism > biosynthesis > glutamate family > histidine
